# Photosynthesis > photophosphorylation > photosystem II > assembly > assembly factor (LPA3)

Organism: Utricularia gibba
Source: MapMan bin assignment (PLAZA 5.0)

Genes assigned to this bin (1):
- unitig_27.g25102

Identifier: 1.1.1.3.3
Parent bin: Photosynthesis > photophosphorylation > photosystem II > assembly
